Arginine and proline metabolism in Lachnospiraceae nov ERR2221212
Subsystem of AGORA2 Lachnospiraceae nov ERR2221212, a genome-scale metabolic model of Lachnospiraceae nov ERR2221212, version 2.01. It holds 17 reactions and 24 genes.
Reactions are grouped by the subsystem they have in other AGORA2 strains.

reaction | equation | compartment | EC | gene rule | PMID
5DOAN: 5-deoxyadenosine nuclosidase | 5-Deoxyadenosine + H2O → 5-deoxyribose + Adenine | cytoplasm | - | - | -
ACOTA: acetylornithine transaminase | N(2)-acetyl-L-ornithine + 2-Oxoglutarate ⇌ 2-acetamido-5-oxopentanoate + L-glutamate | cytoplasm | 2.6.1.11 | ERR2221212.contigs.RAST.CDS.5528 | -
GLU5K: glutamate 5-kinase | ATP + L-glutamate → ADP + L-Glutamate 5-phosphate | cytoplasm | 2.7.2.11 | ERR2221212.contigs.RAST.CDS.2427 | -
G5SDr: Glutamate-5-semialdehyde dehydrogenase, reversible | L-Glutamate 5-phosphate + H+ + NADPH ⇌ L-Glutamate 5-semialdehyde + NADP+ + phosphate | cytoplasm | 1.2.1.41 | ERR2221212.contigs.RAST.CDS.2429 | -
ORNTAC: ornithine transacetylase | N(2)-acetyl-L-ornithine + L-glutamate ⇌ N-acetyl-L-glutamate(2-) + Ornithine | cytoplasm | 2.3.1.35 | ERR2221212.contigs.RAST.CDS.5530 | -
ACGK: acetylglutamate kinase | N-acetyl-L-glutamate(2-) + ATP → N-acetyl-L-gamma-glutamyl phosphate(3-) + ADP | cytoplasm | 2.7.2.8 | ERR2221212.contigs.RAST.CDS.5529 | -
ALPHNH: allophanate hydrolase | Allophanate + H2O + 3 H+ → 2 CO2 + 2 Ammonium | cytoplasm | 3.5.1.54 | ERR2221212.contigs.RAST.CDS.5141 and unknown gene | -
ARGDC: arginine decarboxylase | L-arginine + H+ → agmatinium(2+) + CO2 | cytoplasm | 4.1.1.19 | ERR2221212.contigs.RAST.CDS.6329 | -
AGMD: Agmantine deiminase | agmatinium(2+) + H2O → N-Carbamoylputrescine + Ammonium | cytoplasm | 3.5.3.12 | ERR2221212.contigs.RAST.CDS.1256 | -
CBMK: Carbamate kinase | ATP + CO2 + Ammonium → ADP + Carbamoyl phosphate + 2 H+ | cytoplasm | - | ERR2221212.contigs.RAST.CDS.1255 or ERR2221212.contigs.RAST.CDS.7364 or ERR2221212.contigs.RAST.CDS.1828 or ERR2221212.contigs.RAST.CDS.3268 | -
EHGLAT: L-Erythro-4-Hydroxyglutamate:2-Oxoglutarate Aminotransferase | 2-Oxoglutarate + erythro-4-hydroxy-L-glutamate(1-) → 4-hydroxy-2-oxoglutarate(2-) + L-glutamate | cytoplasm | 2.6.1.1 | ERR2221212.contigs.RAST.CDS.3085 or ERR2221212.contigs.RAST.CDS.6087 or ERR2221212.contigs.RAST.CDS.2637 or ERR2221212.contigs.RAST.CDS.5137 or ERR2221212.contigs.RAST.CDS.2819 or ERR2221212.contigs.RAST.CDS.3086 | -
DDPGA: 2-dehydro-3-deoxy-phosphogluconate aldolase | 4-hydroxy-2-oxoglutarate(2-) ⇌ glyoxylate + Pyruvate | cytoplasm | 4.1.2.14 | ERR2221212.contigs.RAST.CDS.5603 and ERR2221212.contigs.RAST.CDS.5603 | -
MTAN: methylthioadenosine nucleosidase | 5-Methylthioadenosine + H2O → 5-Methylthio-D-ribose + Adenine | cytoplasm | 3.2.2.16 | (ERR2221212.contigs.RAST.CDS.1968 or ERR2221212.contigs.RAST.CDS.408) and (ERR2221212.contigs.RAST.CDS.1968 or ERR2221212.contigs.RAST.CDS.408) | -
MTRK: 5-methylthioribose kinase | 5-Methylthio-D-ribose + ATP → 5-Methylthio-5-deoxy-D-ribose 1-phosphate + ADP + H+ | cytoplasm | 2.7.1.100 | ERR2221212.contigs.RAST.CDS.1360 | -
MTRI: 5-Methylthioribose-1-Phosphate Isomerase | 5-Methylthio-5-deoxy-D-ribose 1-phosphate ⇌ 5-Methylthio-5-deoxy-D-ribulose 1-phosphate | cytoplasm | 5.3.1.23 | ERR2221212.contigs.RAST.CDS.1361 | -
P5CRyr: L-ProlineNADP+ 5-oxidoreductase | NADP+ + L-proline ⇌ 1-Pyrroline-5-carboxylate + 2 H+ + NADPH | cytoplasm | 1.5.1.2 | ERR2221212.contigs.RAST.CDS.6582 | -
PRO1x: L-ProlineNAD+ 5-Oxidoreductase | NAD+ + L-proline → 1-Pyrroline-5-carboxylate + 2 H+ + NADH | cytoplasm | 1.5.1.2, 1.5.99.8 | ERR2221212.contigs.RAST.CDS.6582 | -

Genes: ERR2221212.contigs.RAST.CDS.5529, ERR2221212.contigs.RAST.CDS.5528, ERR2221212.contigs.RAST.CDS.1256, ERR2221212.contigs.RAST.CDS.5141, ERR2221212.contigs.RAST.CDS.6329, ERR2221212.contigs.RAST.CDS.1255, ERR2221212.contigs.RAST.CDS.7364, ERR2221212.contigs.RAST.CDS.1828, ERR2221212.contigs.RAST.CDS.3268, ERR2221212.contigs.RAST.CDS.5603, ERR2221212.contigs.RAST.CDS.3085, ERR2221212.contigs.RAST.CDS.6087, ERR2221212.contigs.RAST.CDS.2637, ERR2221212.contigs.RAST.CDS.5137, ERR2221212.contigs.RAST.CDS.2819, ERR2221212.contigs.RAST.CDS.3086, ERR2221212.contigs.RAST.CDS.2429, ERR2221212.contigs.RAST.CDS.2427, ERR2221212.contigs.RAST.CDS.1968, ERR2221212.contigs.RAST.CDS.408, ERR2221212.contigs.RAST.CDS.1361, ERR2221212.contigs.RAST.CDS.1360, ERR2221212.contigs.RAST.CDS.5530, ERR2221212.contigs.RAST.CDS.6582